Pathway: beta-Lactam resistance - Arthrobacter koreensis
KEGG pathway ako01501
Organism: Arthrobacter koreensis (Prokaryotes > Bacteria > Actinomycetota > Arthrobacter)
The steps and any description are KEGG's general ones. This genome's genes are matched to them by orthology.
Only part of this genome's gene assignments is listed here.
Class: Human Diseases > Drug resistance: antimicrobial

Interactions and regulation (reference wiring, genes placed by orthology)
beta-Lactam antibiotics indirectly activates N9A08_11700 [oppC].

Genes
N9A08_11700: ABC transporter permease [K15582]
